Erythritol degradation in Sphingobium amiense

Class: Carbohydrate metabolism. Proteins placed by automatic annotation (unreviewed entries).

Member: L-erythrulose-1-phosphate isomerase (EC 5.3.1.33). Genes: tpiA (SAMIE_1005440, A0A494VXC7)
  L-erythrulose 1-phosphate = D-erythrulose 4-phosphate [RHEA:49588]
